DTTP biosynthesis in Cellulosilyticum lentocellum DSM 5427

Class: Pyrimidine metabolism. Proteins placed by automatic annotation (unreviewed entries).

Member: thymidylate synthase (FAD) (EC 2.1.1.148). Genes: thyX (Clole_0609, F2JN01)
  dUMP + (6R)-5,10-methylene-5,6,7,8-tetrahydrofolate + NADPH + H(+) = dTMP + (6S)-5,6,7,8-tetrahydrofolate + NADP(+) [RHEA:29043]
